Organism: Setaria viridis
Source: MapMan bin assignment (PLAZA 5.0)

Genes assigned to this bin (1):
- LOC117843947 (protein SLOW WALKER 2)

MapMan bin: Protein biosynthesis > ribosome biogenesis > large ribosomal subunit (LSU) > LSU processome > pre-60S ribosomal subunit nuclear export > NOC export complexes > component NOC1/SWA2
Identifier: 17.1.2.2.2.1.1
Parent bin: Protein biosynthesis > ribosome biogenesis > large ribosomal subunit (LSU) > LSU processome > pre-60S ribosomal subunit nuclear export > NOC export complexes
